# Lysine biosynthesis - Henckelia pumila
KEGG pathway hpum00300
Organism: Henckelia pumila (Eukaryotes > Plants > Eudicots > African violet family)
The steps and any description are KEGG's general ones. This genome's genes are matched to them by orthology.
Only part of this genome's gene assignments is listed here.
Class: Metabolism > Amino acid metabolism

## Lysine biosynthesis, DAP aminotransferase pathway, aspartate => lysine (module M00527, complete in this genome)
Step 1: L-Aspartate => 4-Phospho-L-aspartate. ATP + L-Aspartate <=> ADP + 4-Phospho-L-aspartate (R00480, EC 2.7.2.4). Catalysed by aspartate kinase: 140881378; bifunctional aspartokinase / homoserine dehydrogenase 1: 140880272.
Step 2: 4-Phospho-L-aspartate => L-Aspartate 4-semialdehyde. L-Aspartate 4-semialdehyde + Orthophosphate + NADP+ <=> 4-Phospho-L-aspartate + NADPH + H+ (R02291, EC 1.2.1.11). Catalysed by aspartate-semialdehyde dehydrogenase: 140882814.
Step 3: L-Aspartate 4-semialdehyde => (2S,4S)-4-Hydroxy-2,3,4,5-tetrahydrodipicolinate. L-Aspartate 4-semialdehyde + Pyruvate <=> (2S,4S)-4-Hydroxy-2,3,4,5-tetrahydrodipicolinate + H2O (R10147, EC 4.3.3.7). Catalysed by 4-hydroxy-tetrahydrodipicolinate synthase: 140881786.
Step 4: (2S,4S)-4-Hydroxy-2,3,4,5-tetrahydrodipicolinate => 2,3,4,5-Tetrahydrodipicolinate. Reaction R04198 or R04199.
Step 5: 2,3,4,5-Tetrahydrodipicolinate <=> LL-2,6-Diaminoheptanedioate. Reaction R07613.
Step 6: LL-2,6-Diaminoheptanedioate <=> meso-2,6-Diaminoheptanedioate (R02735, EC 5.1.1.7). Catalysed by diaminopimelate epimerase: 140890428.
Step 7: meso-2,6-Diaminoheptanedioate => L-Lysine. meso-2,6-Diaminoheptanedioate <=> L-Lysine + CO2 (R00451, EC 4.1.1.20). Catalysed by diaminopimelate decarboxylase: 140860102.

## Further reactions
  L-Homoserine <=> L-Aspartate 4-semialdehyde. L-Homoserine + NAD+ <=> L-Aspartate 4-semialdehyde + NADH + H+ (R01773, EC 1.1.1.3). Catalysed by bifunctional aspartokinase / homoserine dehydrogenase 1: 140880272.
  L-Homoserine <=> L-Aspartate 4-semialdehyde. L-Homoserine + NADP+ <=> L-Aspartate 4-semialdehyde + NADPH + H+ (R01775, EC 1.1.1.3). Catalysed by bifunctional aspartokinase / homoserine dehydrogenase 1: 140880272.

## Modules complete in this genome
  Lysine biosynthesis, DAP aminotransferase pathway, aspartate => lysine (M00527)
